# Chromatin organisation > nucleosome remodeling > INO80 chromatin remodeling complex

Organism: Solanum tuberosum
Source: MapMan bin assignment (PLAZA 5.0)

Chromatin organisation > nucleosome remodeling > INO80 chromatin remodeling complex > component ARP8 (1):
- LOC102593881 (actin-related protein 8)

Chromatin organisation > nucleosome remodeling > INO80 chromatin remodeling complex > component IES6 (1):
LOC102580479

Chromatin organisation > nucleosome remodeling > INO80 chromatin remodeling complex > component IES2 (3):
LOC102597315, PGSC0003DMG400002766, LOC102602865

Identifier: 12.4.3
Parent bin: Chromatin organisation > nucleosome remodeling
Child terms with annotated genes: Chromatin organisation > nucleosome remodeling > INO80 chromatin remodeling complex > component ARP8 (1); Chromatin organisation > nucleosome remodeling > INO80 chromatin remodeling complex > component IES6 (1); Chromatin organisation > nucleosome remodeling > INO80 chromatin remodeling complex > component IES2 (3)
